Acylcarnitine 4-Methylundecanoylcarnitine (SMP0123600, PW125056)

Organism: Homo sapiens
Category: Metabolite Pathway / Metabolic

Summary
4-Methylundecanoylcarnitine is an acylcarnitine. The general role of acylcarnitines is to transport acyl-groups, organic acids and fatty acids, from the cytoplasm into the mitochondria so that they can be broken down to produce energy. As part of this process, 4-methylundecanoic acid is first transported into the cell via the long-chain fatty acid transport protein 1 (FATP1). Once inside the cell it undergoes a reaction to form an acyl-CoA derivative called 4-methylundecanoyl-CoA. This reaction is facilitated by the long-chain fatty-acid CoA ligase 1 protein, which adds a CoA moiety to appropriate acyl groups. Many acyl-CoA groups will then further react with other zwitterionic compounds such as carnitine (to form acylcarnitines) and amino acids (to form acyl amides). The carnitine needed to form acylcarnitines inside the cell is transported into the cell by the organic cation/carnitine transporter 2. In forming an acylcarnitine derivative, 4-methylundecanoyl-CoA reacts with L-carnitine to form 4-methylundecanoylcarnitine. This reaction is catalyzed by carnitine O-palmitoyltransferase. This enzyme resides in the mitochondrial outer membrane. While this reaction takes place, the 4-methylundecanoylcarnitine is moved into the mitochondrial intermembrane space. Following the reaction, the newly synthesized acylcarnitine is transported into the mitochondrial matrix by a mitochondrial carnitine/acylcarnitine carrier protein found in the mitochondrial inner membrane. Once in the matrix, 4-methylundecanoylcarnitine can react with the carnitine O-palmitoyltransferase 2 enzyme found in the mitochondrial inner membrane to once again form 4-methylundecanoyl-CoA and L-carnitine. 4-Methylundecanoyl-CoA then enters into the mitochondrial beta-oxidation pathway to form aceytl-CoA. Acetyl-CoA can go on to enter the TCA cycle, or it can react with L-carnitine to form L-acetylcarnitine in a reaction catalyzed by Carnitine O-acetyltransferase. This reaction can occur in both directions, and L-acetylcarnitine and CoA can react to form acetyl-CoA and L-carnitine in certain circumstances. Finally, acetyl-CoA in the cytosol can be catalyzed by acetyl-CoA carboxylase 1 to form malonyl-CoA, which inhibits the action of carnitine O-palmitoyltransferase 1, thereby preventing 4-methylundecanoylcarnitine from forming and thereby preventing it from being transported into the mitochondria.

Reactions among these elements
1. Malonyl-CoA => Acetyl-CoA + Carbon dioxide; catalyst: Malonyl-CoA decarboxylase, mitochondrial (MLYCD)
2. Acetyl-CoA + L-Carnitine <=> L-Acetylcarnitine + Coenzyme A; catalyst: Carnitine O-acetyltransferase (CRAT)
3. L-Acetylcarnitine + L-Carnitine => Acetyl-CoA + Coenzyme A; catalyst: Carnitine O-acetyltransferase (CRAT)
4. Acetyl-CoA => Malonyl-CoA; catalyst: Acetyl-CoA carboxylase 1 (ACACA)

Proteins
Carnitine O-palmitoyltransferase 1, liver isoform (CPT1A, P50416); Long-chain fatty acid transport protein 1 (SLC27A1, Q6PCB7); Mitochondrial carnitine/acylcarnitine carrier protein (SLC25A20, O43772); Long-chain-fatty-acid--CoA ligase 1 (ACSL1, P33121); Acetyl-CoA carboxylase 1 (ACACA, Q13085); Malonyl-CoA decarboxylase, mitochondrial (MLYCD, O95822); Carnitine O-palmitoyltransferase 2, mitochondrial (CPT2, P23786); Carnitine O-acetyltransferase (CRAT, P43155); Transporter

Genes in the diagram
SLC22A5

Compounds and other labels in the diagram
Acetyl-CoA; Adenosine monophosphate; Adenosine triphosphate; Biotin; Carbon dioxide; Coenzyme A; Fatty Acids; L-Acetylcarnitine; L-Carnitine; Magnesium; Malonyl-CoA; Manganese; Pyrophosphate

References
PMID 1607358, PMID 8584017, PMID 14702039, PMID 12189492, PMID 7892212